Nutrient uptake > metal homeostasis > iron > chelation-based strategy uptake
Zea mays, MapMan bin assignment (PLAZA 5.0)

Identifier: 25.4.2.2
Parent bin: Nutrient uptake > metal homeostasis > iron
Child terms with annotated genes: Nutrient uptake > metal homeostasis > iron > chelation-based strategy uptake > phytosiderophore biosynthesis (14); Nutrient uptake > metal homeostasis > iron > chelation-based strategy uptake > ferric cation-chelator transporter (YSL) (21)

Nutrient uptake > metal homeostasis > iron > chelation-based strategy uptake > phytosiderophore biosynthesis (14):
- LOC100191283 (uncharacterized LOC100191283)
- LOC100191339 (uncharacterized LOC100191339)
- LOC100191831 (uncharacterized LOC100191831)
- LOC100193424 (nicotianamine aminotransferase 1)
- LOC100282204 (uncharacterized LOC100282204)
- LOC100285295 (nicotianamine synthase 3)
- LOC103632609 (2'-deoxymugineic-acid 2'-dioxygenase)
- LOC103634563 (nicotianamine synthase 2)
- LOC103639224 (nicotianamine synthase 2)
- LOC103643789 (nicotianamine synthase 3)
- LOC110386945 (uncharacterized LOC110386945)
- LOC541637 (nicotianamine synthase 2)
- LOC542480 (nicotianamine synthase 1)
- Zm00001eb396250

Nutrient uptake > metal homeostasis > iron > chelation-based strategy uptake > ferric cation-chelator transporter (YSL) (21):
LOC103641860 LOC100280197 LOC103635576 LOC100505456 LOC103636532 LOC103627453 LOC103648414 LOC100279387 LOC103644803 LOC100273385 LOC103654977 LOC103627488 LOC100272237 LOC103646192 LOC541800 Zm00001eb339470 LOC100192483 LOC103646191 LOC103642192 LOC100526748 LOC100382320
